AMP biosynthesis via de novo pathway in Myroides marinus

Class: Purine metabolism. Proteins placed by automatic annotation (unreviewed entries).

Sub-pathway: AMP from IMP
Step 1 of 2: adenylosuccinate synthase (EC 6.3.4.4). Genes: purA (AV926_18535, A0A163TWS5)
  IMP + L-aspartate + GTP = N(6)-(1,2-dicarboxyethyl)-AMP + GDP + phosphate + 2 H(+) [RHEA:15753]
Step 2 of 2: adenylosuccinate lyase (EC 4.3.2.2). Genes: AV926_15490 (A0A163WME9)
  (2S)-2-[5-amino-1-(5-phospho-beta-D-ribosyl)imidazole-4-carboxamido]succinate = 5-amino-1-(5-phospho-beta-D-ribosyl)imidazole-4-carboxamide + fumarate [RHEA:23920]
  N(6)-(1,2-dicarboxyethyl)-AMP = fumarate + AMP [RHEA:16853]
